Organism: Triticum dicoccoides
Source: MapMan bin assignment (PLAZA 5.0)

Proton-translocating (15):
- TRIDC5AG076960
- TRIDC7BG066940
- LOC119365995 (plasma membrane ATPase-like)
- LOC119356766 (plasma membrane ATPase)
- LOC119306973 (plasma membrane ATPase 1)
- LOC119320854 (ATPase 2, plasma membrane-type-like)
- LOC119341285 (ATPase 6, plasma membrane-type-like)
- LOC119287029 (plasma membrane ATPase 1-like)
- TRIDC1AG038600
- LOC119332793 (plasma membrane ATPase-like)
- LOC119332421 (ATPase 6, plasma membrane-type-like)
- TRIDC4BG051290
- TRIDC4BG062390
- TRIDC4AG000740
- TRIDC1BG043820

MapMan bin: Solute transport > primary active transport > P-type ATPase superfamily > P3 family
Identifier: 24.1.2.3
Parent bin: Solute transport > primary active transport > P-type ATPase superfamily
Child terms with annotated genes: Solute transport > primary active transport > P-type ATPase superfamily > P3 family > P3A-type proton-translocating ATPase (AHA) (15)
